A KEGG organism pathway
Organism: Kosakonia styphnolobii (Prokaryotes > Bacteria > Enterobacteria > Kosakonia)
Projected from a reference pathway through KEGG orthologs, so not all of it need apply to this organism.
Only part of this genome's gene assignments is listed here.

[Reactions]
  3-Phospho-D-glycerate => 3-Phospho-D-glyceroyl phosphate. ATP + 3-Phospho-D-glycerate <=> ADP + 3-Phospho-D-glyceroyl phosphate (R01512, EC 2.7.2.3). Catalysed by phosphoglycerate kinase: pgk (Q5705_19400).
  3-Phospho-D-glyceroyl phosphate => D-Glyceraldehyde 3-phosphate. D-Glyceraldehyde 3-phosphate + Orthophosphate + NAD+ <=> 3-Phospho-D-glyceroyl phosphate + NADH + H+ (R01061, EC 1.2.1.12). Catalysed by glyceraldehyde 3-phosphate dehydrogenase (phosphorylating): gapA (Q5705_00655), gap (Q5705_02470), gap (Q5705_17805).
  D-Glyceraldehyde 3-phosphate <=> Glycerone phosphate (R01015, EC 5.3.1.1). Catalysed by triosephosphate isomerase (TIM): tpiA (Q5705_18505).
  D-Fructose 1,6-bisphosphate => D-Fructose 6-phosphate. D-Fructose 1,6-bisphosphate + H2O <=> D-Fructose 6-phosphate + Orthophosphate (R00762, EC 3.1.3.11). Catalysed by fructose-1,6-bisphosphatase II: glpX (Q5705_18485).
  D-Ribose 5-phosphate <=> D-Ribulose 5-phosphate (R01056, EC 5.3.1.6). Catalysed by ribose 5-phosphate isomerase A: rpiA (Q5705_19370).
  Phosphoenolpyruvate => Oxaloacetate. Orthophosphate + Oxaloacetate <=> H2O + Phosphoenolpyruvate + CO2 (R00345, EC 4.1.1.31). Catalysed by phosphoenolpyruvate carboxylase: ppc (Q5705_18385).

Name of this pathway: Carbon fixation in photosynthetic organisms - Kosakonia styphnolobii
KEGG pathway ksy00710
Class: Metabolism > Energy metabolism
